Organism: Spirodela polyrhiza
Source: MapMan bin assignment (MapMan store resource 545)

Genes assigned to this bin (1):
- spipo4g0061300

MapMan bin: Nucleotide metabolism > purines > ribonucleotide (RN) anabolism > phosphoribosyldiphosphate 5-amidotransferase (ASE)
Identifier: 6.1.1.1
Parent bin: Nucleotide metabolism > purines > ribonucleotide (RN) anabolism
